A KEGG organism pathway
Organism: Amycolatopsis albispora (Prokaryotes > Bacteria > Actinomycetota > Amycolatopsis)
Projected from a reference pathway through KEGG orthologs, so not all of it need apply to this organism.

Reactions:
Trinitrotoluene => 4-Hydroxylamino-2,6-dinitrotoluene. Trinitrotoluene + 2 NADPH + 2 H+ <=> 4-Hydroxylamino-2,6-dinitrotoluene + 2 NADP+ + H2O (R08014, EC 1.-.-.-). Catalysed by N-ethylmaleimide reductase: A4R43_23770.
Trinitrotoluene => 4-Hydroxylamino-2,6-dinitrotoluene. Trinitrotoluene + 2 NADH + 2 H+ <=> 4-Hydroxylamino-2,6-dinitrotoluene + 2 NAD+ + H2O (R08017, EC 1.-.-.-). Catalysed by N-ethylmaleimide reductase: A4R43_23770.
Trinitrotoluene => 2-Hydroxylamino-4,6-dinitrotoluene. Trinitrotoluene + 2 NADH + 2 H+ <=> 2-Hydroxylamino-4,6-dinitrotoluene + 2 NAD+ + H2O (R08042, EC 1.-.-.-). Catalysed by N-ethylmaleimide reductase: A4R43_23770.

The pathway described above: Nitrotoluene degradation - Amycolatopsis albispora
KEGG pathway aab00633
Class: Metabolism > Xenobiotics biodegradation and metabolism
